Organism: Triticum turgidum
Source: MapMan bin assignment (PLAZA 5.0)

Genes assigned to this bin (2):
- TRITD2Av1G058050
- TRITD2Bv1G068560

MapMan bin: Cell cycle organisation > mitosis and meiosis > meiotic recombination > meiotic crossover > class II interference-insensitive crossover pathway > MUS81-independent pathway > crosslink repair helicase (HRQ1)
Identifier: 13.3.5.5.2.2.3
Parent bin: Cell cycle organisation > mitosis and meiosis > meiotic recombination > meiotic crossover > class II interference-insensitive crossover pathway > MUS81-independent pathway
